A KEGG organism pathway
Organism: Pseudorhodobacter turbinis (Prokaryotes > Bacteria > Alphaproteobacteria > Pseudorhodobacter)
Derived from the reference map by orthology, which does not show that the pathway is active here.

[Genes]
  dnaQ (EOK75_08555): DNA polymerase III subunit epsilon [K02342; EC 2.7.7.7]
  EOK75_05115: DNA polymerase III subunit epsilon [K02342; EC 2.7.7.7]
  dnaE (EOK75_17065): DNA polymerase III subunit alpha [K02337; EC 2.7.7.7]
  EOK75_11395: DNA polymerase III subunit gamma/tau [K02343; EC 2.7.7.7]
  EOK75_12815: DNA polymerase III subunit delta' [K02341; EC 2.7.7.7]
  EOK75_08020: DNA polymerase III subunit delta [K02340; EC 2.7.7.7]
  EOK75_12915: DNA polymerase III subunit chi [K02339; EC 2.7.7.7]
  EOK75_05835: DNA polymerase III subunit beta [K02338; EC 2.7.7.7]
  EOK75_13775: replicative DNA helicase [K02314; EC 5.6.2.3]
  EOK75_14700: DNA primase [K02316; EC 2.7.7.101]
  ssb (EOK75_14310): single-stranded DNA-binding protein [K03111]
  rnhA (EOK75_15285): ribonuclease HI [K03469; EC 3.1.26.4]
  EOK75_07940: ribonuclease HII [K03470; EC 3.1.26.4]
  polA (EOK75_04890): DNA polymerase I [K02335; EC 2.7.7.7]
  ligA (EOK75_13940): NAD-dependent DNA ligase LigA [K01972; EC 6.5.1.2]

This pathway is DNA replication - Pseudorhodobacter turbinis.
KEGG pathway pseb03030
Class: Genetic Information Processing > Replication and repair
